Organism: Leptonychotes weddellii. Proteins placed by automatic annotation (unreviewed entries).

Sub-pathway: L-kynurenine from L-tryptophan
Step 1 of 2: tryptophan 2,3-dioxygenase (EC 1.13.11.11). Genes: TDO2 (A0A2U3X786)
  L-tryptophan + O2 = N-formyl-L-kynurenine [RHEA:24536]
Step 2 of 2: arylformamidase (EC 3.5.1.9). Genes: AFMID (A0A2U3Z7X0)
  N-formyl-L-kynurenine + H2O = L-kynurenine + formate + H(+) [RHEA:13009]

Pathway: L-tryptophan degradation via kynurenine pathway (amino-acid degradation) in Leptonychotes weddellii.
